Organism: Trochodendron aralioides
Source: MapMan bin assignment (PLAZA 5.0)

Genes assigned to this bin (3):
- TAR626G0804
- TAR636G0392
- TAR627G0084

MapMan bin: Cell cycle organisation > DNA replication > elongation > DNA polymerase delta complex > component POLD3
Identifier: 13.2.3.2.3
Parent bin: Cell cycle organisation > DNA replication > elongation > DNA polymerase delta complex
